(R)-pantothenate biosynthesis in Anseongella ginsenosidimutans

Class: Cofactor biosynthesis. Proteins placed by automatic annotation (unreviewed entries).

Sub-pathway: (R)-pantoate from 3-methyl-2-oxobutanoate
Step 1 of 2: 3-methyl-2-oxobutanoate hydroxymethyltransferase (EC 2.1.2.11). Genes: panB (EDD80_108116, A0A4R3KRS0)
  (6R)-5,10-methylene-5,6,7,8-tetrahydrofolate + 3-methyl-2-oxobutanoate + H2O = 2-dehydropantoate + (6S)-5,6,7,8-tetrahydrofolate [RHEA:11824]

Sub-pathway: beta-alanine from L-aspartate
Step 1 of 1: aspartate 1-decarboxylase (EC 4.1.1.11). Genes: panD (EDD80_10187, A0A4R3KZ45)
  L-aspartate + H(+) = beta-alanine + CO2 [RHEA:19497]

Sub-pathway: (R)-pantothenate from (R)-pantoate and beta-alanine
Step 1 of 1: pantoate--beta-alanine ligase (AMP-forming) (EC 6.3.2.1). Genes: panC (EDD80_10186, A0A4R3KVY3)
  (R)-pantoate + beta-alanine + ATP = (R)-pantothenate + AMP + diphosphate + H(+) [RHEA:10912]
